Methane metabolism - Symbiobacterium thermophilum
KEGG pathway sth00680
Organism: Symbiobacterium thermophilum (Prokaryotes > Bacteria > Clostridia > Symbiobacterium)
Projected from a reference pathway through KEGG orthologs, so not all of it need apply to this organism.
Class: Metabolism > Energy metabolism

Methane is metabolized principally by methanotrophs and methanogens in the global carbon cycle. Methanotrophs consume methane as the only source of carbon, while methanogens produce methane as a metabolic byproduct. Methylotrophs, which are microorganisms that can obtain energy for growth by oxidizing one-carbon compounds, such as methanol and methane, are situated between methanotrophs and methanogens. Methanogens can obtain energy for growth by converting a limited number of substrates to methane under anaerobic conditions. Three types of methanogenic pathways are known: CO2 to methane, methanol to methane, and acetate to methane. Methanogens use 2-mercaptoethanesulfonate (CoM; coenzyme M) as the terminal methyl carrier in methanogenesis and have four enzymes for CoM biosynthesis. Coenzyme B-Coenzyme M heterodisulfide reductase (Hdr), requiring for the final reaction steps of methanogenic pathway, is divided into two types: cytoplasmic HdrABC in most methanogens and membrane-bound HdrED in Methanosarcina species. In methanotrophs and methyltrophs methane is oxidized to form formaldehyde, which is at the diverging point for further oxidation to CO2 for energy source and assimilation for biosynthesis. There are three pathways that convert formaldehyde to C2 or C3 compounds: serine pathway, ribulose monophosphate pathway, and xylulose monophosphate pathway. The first two pathways are found in prokaryotes and the third is found in yeast. As a special case of methylotrophs, various amines can be used as carbon sources in trimethylamine metabolism.

[Coenzyme M biosynthesis (module M00358, partly present)]
(1) Phosphoenolpyruvate => (2R)-O-Phospho-3-sulfolactate. (2R)-O-Phospho-3-sulfolactate <=> Sulfite + Phosphoenolpyruvate (R07476, EC 4.4.1.19). Catalysed by phosphosulfolactate synthase: STH2643.
(2) (2R)-O-Phospho-3-sulfolactate => (2R)-3-Sulfolactate. (2R)-O-Phospho-3-sulfolactate + H2O <=> (2R)-3-Sulfolactate + Orthophosphate (R05789, EC 3.1.3.71). Catalysed by 2-phosphosulfolactate phosphatase: STH1711.
(3) (2R)-3-Sulfolactate => 3-Sulfopyruvate. (2R)-3-Sulfolactate + NAD+ <=> 3-Sulfopyruvate + NADH + H+ (R07136, EC 1.1.1.37). Catalysed by malate dehydrogenase: STH2543.
(4) 3-Sulfopyruvate => Sulfoacetaldehyde. Reaction R05774. No gene is listed for this step.
(5) Sulfoacetaldehyde => Coenzyme M. Reaction R09153. No gene is listed for this step.

[Serine biosynthesis, glycerate-3P => serine (module M00020, partly present)]
(1) 3-Phospho-D-glycerate => 3-Phosphonooxypyruvate. 3-Phospho-D-glycerate + NAD+ <=> 3-Phosphonooxypyruvate + NADH + H+ (R01513, EC 1.1.1.95). Catalysed by D-3-phosphoglycerate dehydrogenase / 2-oxoglutarate reductase: STH9.
(2) 3-Phosphonooxypyruvate => O-Phospho-L-serine. Reaction R04173. No gene is listed for this step.
(3) O-Phospho-L-serine => L-Serine. O-Phospho-L-serine + H2O <=> L-Serine + Orthophosphate (R00582, EC 3.1.3.3). Catalysed by phosphoserine phosphatase: STH2896.

[Formaldehyde assimilation, ribulose monophosphate pathway (module M00345, partly present)]
(1) D-Ribulose 5-phosphate + Formaldehyde => D-arabino-Hex-3-ulose 6-phosphate. Reaction R05338. No gene is listed for this step.
(2) D-arabino-Hex-3-ulose 6-phosphate => D-Fructose 6-phosphate. Reaction R05339. No gene is listed for this step.
(3) D-Fructose 6-phosphate => D-Fructose 1,6-bisphosphate. ATP + D-Fructose 6-phosphate <=> ADP + D-Fructose 1,6-bisphosphate (R00756, EC 2.7.1.11). Catalysed by 6-phosphofructokinase 1: STH837.
(4) D-Fructose 1,6-bisphosphate <=> D-Glyceraldehyde 3-phosphate. D-Fructose 1,6-bisphosphate <=> Glycerone phosphate + D-Glyceraldehyde 3-phosphate (R01068, EC 4.1.2.13). Catalysed by fructose-bisphosphate aldolase, class II: STH2683.

[Further reactions]
Glycine => L-Serine. 5,10-Methylenetetrahydrofolate + Glycine + H2O <=> Tetrahydrofolate + L-Serine (R00945, EC 2.1.2.1). Catalysed by glycine hydroxymethyltransferase: STH1917.
L-Serine => Hydroxypyruvate. L-Serine + Glyoxylate <=> Hydroxypyruvate + Glycine (R00588, EC 2.6.1.45). Catalysed by alanine-glyoxylate transaminase / serine-glyoxylate transaminase / serine-pyruvate transaminase: STH3178.
2-Phospho-D-glycerate <=> Phosphoenolpyruvate. 2-Phospho-D-glycerate <=> Phosphoenolpyruvate + H2O (R00658, EC 4.2.1.11). Catalysed by enolase 1/2/3: STH249.
Oxaloacetate => (S)-Malate. (S)-Malate + NAD+ <=> Oxaloacetate + NADH + H+ (R00342, EC 1.1.1.37). Catalysed by malate dehydrogenase: STH2543.
Acetate <=> Acetyl phosphate. ATP + Acetate <=> ADP + Acetyl phosphate (R00315, EC 2.7.2.1). Catalysed by acetate kinase: STH2585.
Acetate <=> Acetyl-CoA. ATP + Acetate + CoA <=> AMP + Diphosphate + Acetyl-CoA (R00235, EC 6.2.1.1). Catalysed by acetyl-CoA synthetase: STH1025, STH2321, STH881.
D-Fructose 1,6-bisphosphate => D-Fructose 6-phosphate. D-Fructose 1,6-bisphosphate + H2O <=> D-Fructose 6-phosphate + Orthophosphate (R00762, EC 3.1.3.11). Catalysed by fructose-1,6-bisphosphatase II: STH67.
L-Serine => 5,10-Methylenetetrahydromethanopterin. L-Serine + 5,6,7,8-Tetrahydromethanopterin <=> 5,10-Methylenetetrahydromethanopterin + Glycine + H2O (R09099, EC 2.1.2.1). Catalysed by glycine hydroxymethyltransferase: STH1917.
2-Phospho-D-glycerate <=> 3-Phospho-D-glycerate (R01518, EC 5.4.2.11, 5.4.2.12). Catalysed by 2,3-bisphosphoglycerate-dependent phosphoglycerate mutase: STH2493; 2,3-bisphosphoglycerate-independent phosphoglycerate mutase: STH248; 2,3-bisphosphoglycerate-dependent phosphoglycerate mutase: STH2126.
Formate => CO2. Formate + NAD+ <=> H+ + CO2 + NADH (R00519, EC 1.17.1.9). Catalysed by formate dehydrogenase major subunit: STH2601, STH2602, STH3099; formate dehydrogenase iron-sulfur subunit: STH2600, STH3100; formate dehydrogenase subunit gamma: STH112, STH3101.
CO2 => Formate. CO2 + Hydrogen <=> Formate (R12754, EC 1.17.98.5, 1.17.98.-). Catalysed by iron hydrogenase HydA2: STH3293; FeS-containing electron transfer protein: hydN1 (STH3292), hydN2 (STH3294).
Acetyl-CoA => Pyruvate. 2 Reduced ferredoxin + Acetyl-CoA + CO2 + 2 H+ <=> 2 Oxidized ferredoxin + Pyruvate + CoA (R01196, EC 1.2.7.1). Catalysed by pyruvate ferredoxin oxidoreductase alpha subunit: STH3262; pyruvate ferredoxin oxidoreductase gamma subunit: STH3264.
Methylamine => N-Methyl-L-glutamate. Methylamine + L-Glutamate <=> Ammonia + N-Methyl-L-glutamate (R01586, EC 2.1.1.21). Catalysed by methylamine---glutamate N-methyltransferase subunit C: STH930.

[Compounds on the reference map, across all species]
CO2; Pyruvate; Acetyl-CoA; Acetate; Oxaloacetate; Glycine; Glyoxylate; Formate; L-Serine; Formaldehyde; Phosphoenolpyruvate; L-Tyrosine; D-Fructose 6-phosphate; Tetrahydrofolate; Glycerone phosphate; D-Glyceraldehyde 3-phosphate; Methanol; 5,10-Methylenetetrahydrofolate; (S)-Malate; Hydroxypyruvate; Glycerone; 3-Phospho-D-glycerate; D-Ribulose 5-phosphate; Methylamine; Acetyl phosphate; D-Xylulose 5-phosphate; CO; D-Glycerate; 2-Oxoadipate; D-Fructose 1,6-bisphosphate; Tyramine; Dimethylamine; Trimethylamine; Sulfoacetaldehyde; 2-Phospho-D-glycerate; Methanofuran; Coenzyme F420; Formylmethanofuran; O-Phospho-L-serine; S-Formylglutathione; N-Methyl-L-glutamate; Reduced coenzyme F420; Trimethylamine N-oxide; 5,6,7,8-Tetrahydromethanopterin; 5-Formyl-5,6,7,8-tetrahydromethanopterin; Methane; 3-Phosphonooxypyruvate; Coenzyme M; 2-(Methylthio)ethanesulfonate; 5,10-Methenyltetrahydromethanopterin; L-Malyl-CoA; 5,10-Methylenetetrahydromethanopterin; 5-Methyl-5,6,7,8-tetrahydromethanopterin; Coenzyme B; 5-Amino-6-(1-D-ribitylamino)uracil; Coenzyme M 7-mercaptoheptanoylthreonine-phosphate heterodisulfide; 3-Sulfopyruvate; D-arabino-Hex-3-ulose 6-phosphate; (2R)-O-Phospho-3-sulfolactate; (2R)-3-Sulfolactate; S-(Hydroxymethyl)glutathione; (R)-(Homo)2-citrate; 2-Oxopimelate; 2-Oxosuberate; 7-Oxoheptanoic acid; 7-Mercaptoheptanoic acid; 7-Mercaptoheptanoylthreonine; (-)-threo-Iso(homo)2-citrate; (R)-(Homo)3-citrate; (-)-threo-Iso(homo)3-citrate; 5-Methyl-H4SPT; Tetrahydrosarcinapterin; Coenzyme F420-3; Coenzyme F420-1; Coenzyme F420-0; 7,8-Didemethyl-8-hydroxy-5-deazariboflavin; (2S)-Lactyl-2-diphospho-5'-guanosine; (2S)-2-Phospholactate; cis-(Homo)2-aconitate; cis-(Homo)3-aconitate; gamma-Glutamyltyramine; (5-Formylfuran-3-yl)methyl phosphate; [5-(Aminomethyl)furan-3-yl]methyl phosphate; [5-(Aminomethyl)furan-3-yl]methyl diphosphate; (4-{4-[2-(gamma-L-Glutamylamino)ethyl]phenoxymethyl}furan-2-yl)methanamine; 5-Amino-5-(4-hydroxybenzyl)-6-(D-ribitylimino)-5,6-dihydrouracil; Dehydro coenzyme F420-0; Enolpyruvoyl-2-diphospho-5'-guanosine

[Related pathways]
Glycolysis / Gluconeogenesis; Pentose phosphate pathway; Glycine, serine and threonine metabolism; Lysine biosynthesis; Glyoxylate and dicarboxylate metabolism; Other carbon fixation pathways; Riboflavin metabolism; Folate biosynthesis; Nitrogen metabolism; Sulfur metabolism
